S-adenosylmethioninamine biosynthesis in Lentzea albidocapillata

Class: Amine and polyamine biosynthesis. Proteins placed by automatic annotation (unreviewed entries).

Sub-pathway: S-adenosylmethioninamine from S-adenosyl-L-methionine
Step 1 of 1: adenosylmethionine decarboxylase (EC 4.1.1.50). Genes: speH (SAMN05660733_04433, A0A1W2ERT8)
  S-adenosyl-L-methionine + H(+) = S-adenosyl 3-(methylsulfanyl)propylamine + CO2 [RHEA:15981]
